Organism: Leptocoma aspasia. Proteins placed by automatic annotation (unreviewed entries).

Sub-pathway: orotate from (S)-dihydroorotate (quinone route)
Step 1 of 1: dihydroorotate dehydrogenase (quinone) (EC 1.3.5.2). Genes: Dhodh (LEPASP_R06613, A0A7L0V693)
  (S)-dihydroorotate + a quinone = orotate + a quinol [RHEA:30187]

Sub-pathway: UMP from orotate
Step 2 of 2: orotidine-5'-phosphate decarboxylase (EC 4.1.1.23); orotate phosphoribosyltransferase (EC 2.4.2.10). Genes: Umps (LEPASP_R04094, A0A7L0VJJ0)
  orotidine 5'-phosphate + H(+) = UMP + CO2 [RHEA:11596]
  orotidine 5'-phosphate + diphosphate = orotate + 5-phospho-alpha-D-ribose 1-diphosphate [RHEA:10380]

Pathway: UMP biosynthesis via de novo pathway (pyrimidine metabolism) in Leptocoma aspasia.
